Pathway: Selenocompound metabolism - Haematospirillum jordaniae
KEGG pathway hjo00450
Organism: Haematospirillum jordaniae (Prokaryotes > Bacteria > Alphaproteobacteria > Haematospirillum)
Genes are placed on KEGG's reference pathway by orthology. The organism may not use every step.
Class: Metabolism > Metabolism of other amino acids

[Reactions]
* L-Selenocysteine => L-Alanine + Hydrogen selenide. L-Selenocysteine + Reduced acceptor <=> Hydrogen selenide + L-Alanine + Acceptor (R03599, EC 4.4.1.16). Catalysed by cysteine desulfurase / selenocysteine lyase: AY555_07585.
* Se-Methyl-L-selenocysteine => Methaneselenol. Se-Methyl-L-selenocysteine + H2O <=> Pyruvate + Ammonia + Methaneselenol (R09366, EC 4.4.1.1). Catalysed by cystathionine gamma-lyase: AY555_08790.
* Selenohomocysteine => L-Selenomethionine. Selenohomocysteine + 5-Methyltetrahydropteroyltri-L-glutamate <=> L-Selenomethionine + Tetrahydropteroyltri-L-glutamate (R09365, EC 2.1.1.13, 2.1.1.14). Catalysed by 5-methyltetrahydrofolate--homocysteine methyltransferase: AY555_01165; 5-methyltetrahydropteroyltriglutamate--homocysteine methyltransferase: AY555_09885.
* L-Selenomethionine => Methaneselenol. L-Selenomethionine + H2O <=> Methaneselenol + Ammonia + 2-Oxobutanoate (R04770, EC 4.4.1.1, 4.4.1.11). Catalysed by cystathionine gamma-lyase: AY555_08790; methionine-gamma-lyase: AY555_00315.
* L-Selenomethionine => Selenomethionyl-tRNA(Met). ATP + L-Selenomethionine + tRNA(Met) <=> AMP + Diphosphate + Selenomethionyl-tRNA(Met) (R04773, EC 6.1.1.10). Catalysed by methionyl-tRNA synthetase: AY555_08465.
* Selenite => Hydrogen selenide. Hydrogen selenide + 3 NADP+ + 3 H2O <=> Selenite + 3 NADPH + 5 H+ (R03596, EC 1.8.1.9). Catalysed by thioredoxin reductase (NADPH): AY555_01315, AY555_04130.
* Methylselenic acid => Methaneselenol. 2 NADPH + 2 H+ + Methylselenic acid <=> 2 NADP+ + 2 H2O + Methaneselenol (R09372, EC 1.8.1.9). Catalysed by thioredoxin reductase (NADPH): AY555_01315, AY555_04130.
